One subsystem of 28045.6 (emmamglass/ProbioticsAndWomensHealth), a genome-scale metabolic model of Mycobacterium celatum: 21 reactions and 113 genes.
The model file names no subsystems; reactions are grouped by the subsystem or pathway that their identifiers have in BiGG, VMH, KEGG or MetaCyc, so a group may be only a fragment of its pathway.
The model names genes by KEGG entries, such as mjd:JDM601_3210. These are probably homologs, not this organism's own genes.

- Isovaleryl-CoA + FAD <-> Dimethylacryloyl-CoA + FADH2 in the cytosol. Isovaleryl-Coa Dehydrogenase (EC 1.3.8.4, 1.3.99.10, 1.3.99.3), encoded by mjd:JDM601_3210 or rpe:RPE_3823 or mxe:MYXE_02930 or mxe:MYXE_10820 or rha:RHA1_ro10306 or mnv:MNVI_18180 or mnv:MNVI_05160 or reu:Reut_B3857 or mnv:MNVI_18550 or mnv:MNVI_09790 or rpc:RPC_2197 or rpa:RPA1710 or rca:Rcas_1889 or psee:FRP1_20730 or rpa:RPA4798 or err:DVR09_05375 or rpa:RPA1709 or psey:GU243_03785 or fre:Franean1_4497 or mll:B1R94_26990 or mcb:Mycch_0244 or mtuc:J113_21320 or mhas:MHAS_01396 or sand:H3309_14440 or mxe:MYXE_35520 or hyn:F9K07_22795 or bsd:BLASA_3566 or mnv:MNVI_07780 or fal:FRAAL2621 or mit:OCO_13750 or gbi:PG2T_12580 or amn:RAM_29345 or eke:EK0264_09235 or boz:DBV39_08730 or mmi:MMAR_3982 or mmc:Mmcs_2520 or mxe:MYXE_35360.
- H2O + Dimethylacryloyl-CoA <-> 3-Hydroxyisovaleryl-CoA in the cytosol. Enoyl-Coa Hydratase, 3-Hydroxyisovaleryl-Coa Forming (EC 4.2.1.17), encoded by mnv:MNVI_08450 or mxe:MYXE_06550 or mhad:B586_05760 or mfj:MFLOJ_30940 or mmi:MMAR_4758 or mnv:MNVI_33150 or mnv:MNVI_06500 or mxe:MYXE_18290 or mpa:MAP_4136 or mxe:MYXE_05990 or mnv:MNVI_06490 or dex:HWD60_13890 or mxe:MYXE_35850 or mxe:MYXE_14570 or mnv:MNVI_30710 or mnv:MNVI_11980 or mrh:MycrhN_6191 or mxe:MYXE_09860 or mnv:MNVI_19570 or afg:AFULGI_00007660 or mtu:Rv0456c or mnv:MNVI_34550 or mmal:CKJ54_01185 or mkn:MKAN_19490 or mnv:MNVI_37670 or mxe:MYXE_40510 or sdf:ACG33_12435 or mye:AB431_01850 or mnv:MNVI_02130 or mcht:MCHIJ_42380 or mhad:B586_06350 or mjd:JDM601_3397.
- ATP + H2CO3 + Dimethylacryloyl-CoA -> 3-Methylglutaconyl-CoA + ADP + Phosphate + H+ in the cytosol. Beta-Methylcrotonyl-Coa Carboxylase (EC 6.4.1.4), encoded by pbf:CFX0092_A2467 or mll:B1R94_08700.
- Methacrylyl-CoA + H2O <-> (S)-3-Hydroxyisobutyryl-CoA in the cytosol. (S)-3-Hydroxyisobutyryl-CoA hydro-lyase (EC 4.2.1.17), encoded by mnv:MNVI_08450 or mxe:MYXE_06550 or mhad:B586_05760 or mfj:MFLOJ_30940 or mmi:MMAR_4758 or mnv:MNVI_33150 or mnv:MNVI_06500 or mxe:MYXE_18290 or mpa:MAP_4136 or mxe:MYXE_05990 or mnv:MNVI_06490 or dex:HWD60_13890 or mxe:MYXE_35850 or mxe:MYXE_14570 or mnv:MNVI_30710 or mnv:MNVI_11980 or mrh:MycrhN_6191 or mxe:MYXE_09860 or mnv:MNVI_19570 or afg:AFULGI_00007660 or mtu:Rv0456c or mnv:MNVI_34550 or mmal:CKJ54_01185 or mkn:MKAN_19490 or mnv:MNVI_37670 or mxe:MYXE_40510 or sdf:ACG33_12435 or mye:AB431_01850 or mnv:MNVI_02130 or mcht:MCHIJ_42380 or mhad:B586_06350 or mjd:JDM601_3397.
- 2-methyl-3-hydroxy-butyryl-CoA <-> Tiglyl-CoA + H2O in the cytosol. Unsaturated Acyl-Coa Hydratase (EC 4.2.1.17), encoded by mnv:MNVI_08450 or mxe:MYXE_06550 or mhad:B586_05760 or mfj:MFLOJ_30940 or mmi:MMAR_4758 or mnv:MNVI_33150 or mnv:MNVI_06500 or mxe:MYXE_18290 or mpa:MAP_4136 or mxe:MYXE_05990 or mnv:MNVI_06490 or dex:HWD60_13890 or mxe:MYXE_35850 or mxe:MYXE_14570 or mnv:MNVI_30710 or mnv:MNVI_11980 or mrh:MycrhN_6191 or mxe:MYXE_09860 or mnv:MNVI_19570 or afg:AFULGI_00007660 or mtu:Rv0456c or mnv:MNVI_34550 or mmal:CKJ54_01185 or mkn:MKAN_19490 or mnv:MNVI_37670 or mxe:MYXE_40510 or sdf:ACG33_12435 or mye:AB431_01850 or mnv:MNVI_02130 or mcht:MCHIJ_42380 or mhad:B586_06350 or mjd:JDM601_3397.
- NAD + 2-methyl-3-hydroxy-butyryl-CoA <-> 2-Methylacetoacetyl-CoA + NADH + H+ in the cytosol. (2S,3S)-3-hydroxy-2-methylbutanoyl-CoA:NAD+ oxidoreductase (EC 1.1.1.178, 1.1.1.35), encoded by mhad:B586_05760 or bsj:UP17_03735 or adi:B5T_03344 or sale:EPH95_16455.
- CoA + 2-Methylacetoacetyl-CoA <-> Acetyl-CoA + Propionyl-CoA in the cytosol. Acetyl-Coa C-Acyltransferase (EC 2.3.1.16, 2.3.1.9), encoded by mnv:MNVI_10280 or mpa:MAP_2897c or mxe:MYXE_07010 or mnv:MNVI_09750 or mxe:MYXE_14500.
- H2CO3 + ATP + Propionyl-CoA -> D-methylmalonyl-CoA + ADP + Phosphate + H+ in the cytosol. Propionyl-Coa Carboxylase (EC 6.4.1.3), encoded by mkn:MKAN_08890 or mit:OCO_21770 or cdh:CDB402_2049 or mxe:MYXE_17670 or mnv:MNVI_27890 or mxe:MYXE_37340 or rbm:TEF_07015.
- L-methylmalonyl-CoA <-> D-methylmalonyl-CoA in the cytosol. Methylmalonyl-Coa Epimerase (EC 5.1.99.1), encoded by mnv:MNVI_03690.
- NAD + CoA + (2S)-2-methyl-3-oxopropanoate <-> NADH + CO2 + Propionyl-CoA in the cytosol. Methylmalonate-Semialdehyde Dehydrogenase (Acylating) (EC 1.2.1.27), encoded by mxe:MYXE_39230.
- (2R)-3-hydroxy-2-methylpropanoate + NAD <-> (2S)-2-methyl-3-oxopropanoate + NADH + H+ in the cytosol. 3-Hydroxy-2-methylpropanoate:NAD+ oxidoreductase (EC 1.1.1.31, 1.1.1.35), encoded by mhad:B586_05760 or blut:EW640_11700 or bpm:BURPS1710b_0030 or mpa:MAP_0604 or mmi:MMAR_1077 or mnv:MNVI_09630.
- L-methylmalonyl-CoA <-> Succinyl-CoA in the cytosol. (R)-Methylmalonyl-Coa Coa-Carbonylmutase (EC 5.4.99.2), encoded by mxe:MYXE_28330 or mnv:MNVI_10400 or mnv:MNVI_10390 or mxe:MYXE_28320.
- 2-Oxoglutarate + L-Valine <-> L-Glutamate + 3-Methyl-2-oxobutanoate in the cytosol. Valine Transaminase (EC 2.6.1.42, 2.6.1.6), encoded by mnv:MNVI_44420.
- L-Isoleucine + 2-Oxoglutarate <-> 3MOP + L-Glutamate in the cytosol. Isoleucine Transaminase (EC 2.6.1.42), encoded by mnv:MNVI_44420.
- L-Leucine + 2-Oxoglutarate <-> 4MOP + L-Glutamate in the cytosol. BRANCHED-CHAINAMINOTRANSFERLEU-RXN (EC 2.6.1.42, 2.6.1.6, 2.6.1.67), encoded by mnv:MNVI_44420.
- L-3-Amino-isobutyrate + 2-Oxoglutarate <-> L-Glutamate + 3-Oxo-2-methylpropanoate in the cytosol. L-3-Amino-isobutanoate:2-oxoglutarate aminotransferase (EC 2.6.1.22), encoded by mnv:MNVI_36180.
- 3-Oxo-2-methylpropanoate + H2O + NAD <-> Methylmalonate + NADH + 2 H+ in the cytosol. (S)-Methylmalonate semialdehyde:NAD+ oxidoreductase (EC 1.2.1.3), encoded by mpa:MAP_0755 or bxe:Bxe_A0172 or mnv:MNVI_11260 or mnv:MNVI_19690 or mxe:MYXE_37550 or mxe:MYXE_47590 or mthn:4412656_00421 or myv:G155_01255 or mit:OCO_17100 or mmi:MMAR_4322 or sld:T261_0279 or mchi:AN480_17955 or mav:MAV_5202.
- TPP + H+ + 4MOP <-> 3-Methyl-1-hydroxybutyl-TPP + CO2 in the cytosol. 3-methyl-2-oxobutanoate dehydrogenase, 4-Methyl-2-oxopentanoate transforming (EC 1.2.4.4), encoded by stq:Spith_2022.
- TPP + H+ + 3MOP <-> 2-Methyl-1-hydroxybutyl-TPP + CO2 in the cytosol. 3-methyl-2-oxobutanoate dehydrogenase, 3-Methyl-2-oxopentanoate transforming (EC 1.2.4.4), encoded by stq:Spith_2022.
- TPP + H+ + 3-Methyl-2-oxobutanoate <-> CO2 + 2-Methyl-1-hydroxypropyl-TPP in the cytosol. 3-methyl-2-oxobutanoate dehydrogenase (EC 1.2.4.4), encoded by stq:Spith_2022.
- 2-Methyl-1-hydroxypropyl-TPP + Lipoamide <-> TPP + S-(2-Methylpropionyl)-dihydrolipoamide in the cytosol. 3-methyl-2-oxobutanoate dehydrogenase, 2-Methyl-1-hydroxypropyl-ThPP transforming (EC 1.2.4.4), encoded by stq:Spith_2022.

Genes: mjd:JDM601_3210, rpe:RPE_3823, mxe:MYXE_02930, mxe:MYXE_10820, rha:RHA1_ro10306, mnv:MNVI_18180, mnv:MNVI_05160, reu:Reut_B3857, mnv:MNVI_18550, mnv:MNVI_09790, rpc:RPC_2197, rpa:RPA1710, rca:Rcas_1889, psee:FRP1_20730, rpa:RPA4798, err:DVR09_05375, rpa:RPA1709, psey:GU243_03785, fre:Franean1_4497, mll:B1R94_26990, mcb:Mycch_0244, mtuc:J113_21320, mhas:MHAS_01396, sand:H3309_14440, mxe:MYXE_35520, hyn:F9K07_22795, bsd:BLASA_3566, mnv:MNVI_07780, fal:FRAAL2621, mit:OCO_13750, gbi:PG2T_12580, amn:RAM_29345, eke:EK0264_09235, boz:DBV39_08730, mmi:MMAR_3982, mmc:Mmcs_2520, mxe:MYXE_35360, mnv:MNVI_08450, mxe:MYXE_06550, mhad:B586_05760, mfj:MFLOJ_30940, mmi:MMAR_4758, mnv:MNVI_33150, mnv:MNVI_06500, mxe:MYXE_18290, mpa:MAP_4136, mxe:MYXE_05990, mnv:MNVI_06490, dex:HWD60_13890, mxe:MYXE_35850, mxe:MYXE_14570, mnv:MNVI_30710, mnv:MNVI_11980, mrh:MycrhN_6191, mxe:MYXE_09860, mnv:MNVI_19570, afg:AFULGI_00007660, mtu:Rv0456c, mnv:MNVI_34550, mmal:CKJ54_01185, mkn:MKAN_19490, mnv:MNVI_37670, mxe:MYXE_40510, sdf:ACG33_12435, mye:AB431_01850, mnv:MNVI_02130, mcht:MCHIJ_42380, mhad:B586_06350, mjd:JDM601_3397, bsj:UP17_03735, adi:B5T_03344, sale:EPH95_16455, blut:EW640_11700, bpm:BURPS1710b_0030, mpa:MAP_0604, mmi:MMAR_1077, mnv:MNVI_09630, mxe:MYXE_28330, mnv:MNVI_10400, mnv:MNVI_10390, mxe:MYXE_28320, mpa:MAP_0755, bxe:Bxe_A0172, mnv:MNVI_11260, mnv:MNVI_19690, mxe:MYXE_37550, mxe:MYXE_47590, mthn:4412656_00421, myv:G155_01255, mit:OCO_17100, mmi:MMAR_4322, sld:T261_0279, mchi:AN480_17955, mav:MAV_5202, mkn:MKAN_08890, mit:OCO_21770, cdh:CDB402_2049, mxe:MYXE_17670, mnv:MNVI_27890, mxe:MYXE_37340, rbm:TEF_07015, mnv:MNVI_44420, mnv:MNVI_10280, mpa:MAP_2897c, mxe:MYXE_07010, mnv:MNVI_09750, mxe:MYXE_14500, mxe:MYXE_39230, stq:Spith_2022, pbf:CFX0092_A2467, mll:B1R94_08700, mnv:MNVI_36180, mnv:MNVI_03690

Subsystem: Valine, leucine and isoleucine degradation